# Cell cycle organisation > mitosis and meiosis > meiotic recombination > meiotic crossover > FIGL1-FLIP meiotic crossover regulator complex > component FLIP

Organism: Saccharum spontaneum
Source: MapMan bin assignment (PLAZA 5.0)

Genes assigned to this bin (3):
- Sspon.01G0002530-1A
- Sspon.01G0002530-2C
- Sspon.01G0034870-2D

Identifier: 13.3.5.5.5.2
Parent bin: Cell cycle organisation > mitosis and meiosis > meiotic recombination > meiotic crossover > FIGL1-FLIP meiotic crossover regulator complex
